Organism: Tenacibaculum holothuriorum. Proteins placed by automatic annotation (unreviewed entries).

Sub-pathway: L-homocysteine from O-succinyl-L-homoserine
Step 1 of 1. Genes: metZ (WH52_08745, A0A1Y2PD43)
  O-succinyl-L-homoserine + hydrogen sulfide = L-homocysteine + succinate [RHEA:27826]

Sub-pathway: L-homoserine from L-aspartate
Step 1 of 3: aspartate kinase (EC 2.7.2.4). Genes: WH52_03490 (A0A1Y2PF04)
  L-aspartate + ATP = 4-phospho-L-aspartate + ADP [RHEA:23776]
Step 1 of 3: aspartate kinase (EC 2.7.2.4); homoserine dehydrogenase (EC 1.1.1.3). Genes: WH52_08650 (A0A1Y2PC81), WH52_08750 (A0A1Y2PDB6)
  L-aspartate + ATP = 4-phospho-L-aspartate + ADP [RHEA:23776]
  L-homoserine + NAD(+) = L-aspartate 4-semialdehyde + NADH + H(+) [RHEA:15757]
  L-homoserine + NADP(+) = L-aspartate 4-semialdehyde + NADPH + H(+) [RHEA:15761]
Step 2 of 3: aspartate-semialdehyde dehydrogenase (EC 1.2.1.11). Genes: asd (WH52_13530, A0A1Y2PBA9)
  L-aspartate 4-semialdehyde + phosphate + NADP(+) = 4-phospho-L-aspartate + NADPH + H(+) [RHEA:24284]

Sub-pathway: L-methionine from L-homocysteine (MetH route)
Step 1 of 1: methionine synthase (EC 2.1.1.13). Genes: WH52_08670 (A0A1Y2PC77)
  (6S)-5-methyl-5,6,7,8-tetrahydrofolate + L-homocysteine = (6S)-5,6,7,8-tetrahydrofolate + L-methionine [RHEA:11172]

Pathway: L-methionine biosynthesis via de novo pathway (amino-acid biosynthesis) in Tenacibaculum holothuriorum.
